CTP biosynthesis via de novo pathway in Mycolicibacterium helvum

Class: Pyrimidine metabolism. Proteins placed by automatic annotation (unreviewed entries).

Sub-pathway: UDP from UMP (UMPK route)
Step 1 of 1: UMP kinase (EC 2.7.4.22). Genes: pyrH (MHEL_44030, A0A7I7TAZ3)
  UMP + ATP = UDP + ADP [RHEA:24400]

Sub-pathway: CTP from UDP
Step 2 of 2: CTP synthase (glutamine hydrolyzing) (EC 6.3.4.2). Genes: pyrG (MHEL_54970, A0A7I7TDG9)
  UTP + L-glutamine + ATP + H2O = CTP + L-glutamate + ADP + phosphate + 2 H(+) [RHEA:26426]
  UTP + NH4(+) + ATP = CTP + ADP + phosphate + 2 H(+) [RHEA:16597]
  L-glutamine + H2O = L-glutamate + NH4(+) [RHEA:15889]
